Valine, leucine, and isoleucine metabolism in Lactobacillus apodemi DSM 16634 JCM 16172
Subsystem of AGORA2 Lactobacillus apodemi DSM 16634 JCM 16172, a genome-scale metabolic model of Lactobacillus apodemi DSM 16634 JCM 16172, version 2.01. It holds 8 reactions and 4 genes.
Reactions are grouped by the subsystem they have in other AGORA2 strains.

1. 2-Acetolactate pyruvate-lyase (carboxylating) (ACLS_b), EC 2.2.1.6
   (S)-2-Acetolactate + Thiamine diphosphate <-> Hydroxy ethyl Thiamin diphosphate + Pyruvate  (cytoplasm)
   Genes: FC32_RS01535

2. pyruvatethiamin diphosphate acetaldehydetransferase (ACLS_a), EC 2.2.1.6
   proton + Pyruvate + Thiamine diphosphate -> Carbon dioxide + Hydroxy ethyl Thiamin diphosphate  (cytoplasm)
   Genes: FC32_RS01535 or (FC32_RS05305 and FC32_RS05310)

3. Isoleucine Transaminase (ILETA), EC 2.6.1.42
   2-Oxoglutarate + L-isoleucine <-> 3-methyl-2-oxopentanoate + L-glutamate  (cytoplasm)
   Genes: FC32_RS00285

4. 2-oxoisovalerate dehydrogenase (acylating; 3-methyl-2-oxopentanoate) (OIVD3), EC 1.2.1.25
   3-methyl-2-oxopentanoate + Coenzyme A + Nicotinamide adenine dinucleotide -> 2-methylbutanoyl-CoA(4-) + Carbon dioxide + Nicotinamide adenine dinucleotide - reduced  (cytoplasm)

5. Leucine Transaminase (LEUTA), EC 2.6.1.42, 2.6.1.6, 2.6.1.67
   2-Oxoglutarate + L-leucine <-> 4-methyl-2-oxopentanoate + L-glutamate  (cytoplasm)
   Genes: FC32_RS00285

6. 2-oxoisovalerate dehydrogenase (acylating; 4-methyl-2-oxopentaoate) (OIVD1r), EC 1.2.1.25
   4-methyl-2-oxopentanoate + Coenzyme A + Nicotinamide adenine dinucleotide <-> Carbon dioxide + Isovaleryl-CoA + Nicotinamide adenine dinucleotide - reduced  (cytoplasm)

7. Valine Transaminase (VALTA), EC 2.6.1.42, 2.6.1.6
   2-Oxoglutarate + L-valine <-> 3-methyl-2-oxobutanoate + L-glutamate  (cytoplasm)
   Genes: FC32_RS00285

8. Lipoamide synthase (LPAMS), EC 1.2.4.1
   S-Acetyldihydrolipoamide + Thiamine diphosphate -> Hydroxy ethyl Thiamin diphosphate + lipoamide  (cytoplasm)
   Genes: FC32_RS05305 and FC32_RS05310

Genes: FC32_RS01535, FC32_RS05305, FC32_RS05310, FC32_RS00285